# Citrate cycle (TCA cycle) - Cupriavidus taiwanensis
KEGG pathway cti00020
Organism: Cupriavidus taiwanensis (Prokaryotes > Bacteria > Betaproteobacteria > Cupriavidus)
Derived from the reference map by orthology, which does not show that the pathway is active here.
Class: Metabolism > Carbohydrate metabolism

Citrate cycle (TCA cycle, Krebs cycle) (module M00009, complete in this genome):
1. Acetyl-CoA + Oxaloacetate <=> Citrate. Citrate + CoA <=> Acetyl-CoA + H2O + Oxaloacetate (R00351, EC 2.3.3.1). Catalysed by citrate synthase: RALTA_A0668, gltA (RALTA_A2126), RALTA_B1872, RALTA_A0415.
2. Citrate <=> Isocitrate. Citrate <=> cis-Aconitate + H2O (R01325, EC 4.2.1.3). Catalysed by aconitate hydratase: acnA2 (RALTA_A2137); aconitate hydratase 2 / 2-methylisocitrate dehydratase: acnB (RALTA_B0366). Then: Isocitrate <=> cis-Aconitate + H2O (R01900, EC 4.2.1.3). Catalysed by aconitate hydratase: acnA2; aconitate hydratase 2 / 2-methylisocitrate dehydratase: acnB. Alternatively: Citrate <=> Isocitrate (R01324, EC 4.2.1.3). Catalysed by aconitate hydratase: acnA2; aconitate hydratase 2 / 2-methylisocitrate dehydratase: acnB.
3. Isocitrate => 2-Oxoglutarate. Isocitrate + NADP+ <=> Oxalosuccinate + NADPH + H+ (R01899, EC 1.1.1.42). Catalysed by isocitrate dehydrogenase: icd (RALTA_A2531), icd (RALTA_B1630). Then: Oxalosuccinate <=> 2-Oxoglutarate + CO2 (R00268, EC 1.1.1.42). Catalysed by isocitrate dehydrogenase: icd. Alternatively: Isocitrate + NADP+ <=> 2-Oxoglutarate + CO2 + NADPH + H+ (R00267, EC 1.1.1.42). Catalysed by isocitrate dehydrogenase: icd.
4. 2-Oxoglutarate + Enzyme N6-(lipoyl)lysine => [Dihydrolipoyllysine-residue succinyltransferase] S-succinyldihydrolipoyllysine. 2-Oxoglutarate + Thiamin diphosphate <=> 3-Carboxy-1-hydroxypropyl-ThPP + CO2 (R00621, EC 1.2.4.2). Catalysed by 2-oxoglutarate dehydrogenase E1 component: sucA (RALTA_A1870). Then: 3-Carboxy-1-hydroxypropyl-ThPP + Enzyme N6-(lipoyl)lysine <=> [Dihydrolipoyllysine-residue succinyltransferase] S-succinyldihydrolipoyllysine + Thiamin diphosphate (R03316, EC 1.2.4.2). Catalysed by 2-oxoglutarate dehydrogenase E1 component: sucA. Alternatively: 2-Oxoglutarate + Enzyme N6-(lipoyl)lysine <=> [Dihydrolipoyllysine-residue succinyltransferase] S-succinyldihydrolipoyllysine + CO2 (R01700, EC 1.2.4.2). Catalysed by 2-oxoglutarate dehydrogenase E1 component: sucA.
5. [Dihydrolipoyllysine-residue succinyltransferase] S-succinyldihydrolipoyllysine <=> Succinyl-CoA + Enzyme N6-(dihydrolipoyl)lysine. Succinyl-CoA + Enzyme N6-(dihydrolipoyl)lysine <=> CoA + [Dihydrolipoyllysine-residue succinyltransferase] S-succinyldihydrolipoyllysine (R02570, EC 2.3.1.61). Catalysed by 2-oxoglutarate dehydrogenase E2 component (dihydrolipoamide succinyltransferase): sucB (RALTA_A1869).
6. Enzyme N6-(dihydrolipoyl)lysine <=> Enzyme N6-(lipoyl)lysine. Enzyme N6-(dihydrolipoyl)lysine + NAD+ <=> Enzyme N6-(lipoyl)lysine + NADH + H+ (R07618, EC 1.8.1.4). Catalysed by dihydrolipoyl dehydrogenase: pdhD2 (RALTA_B0921), lpdA2 (RALTA_A1868), pdhL (RALTA_A1297).
7. Succinyl-CoA <=> Succinate. ATP + Succinate + CoA <=> ADP + Orthophosphate + Succinyl-CoA (R00405, EC 6.2.1.5). Catalysed by succinyl-CoA synthetase alpha subunit: sucD (RALTA_A0503); succinyl-CoA synthetase beta subunit: sucC (RALTA_A0502). Alternatively: Succinyl-CoA + Acetate <=> Acetyl-CoA + Succinate (R10343, EC 2.8.3.18). Catalysed by succinyl-CoA:acetate CoA-transferase: ygfH (RALTA_A1278).
8. Succinate <=> Fumarate. Quinone + Succinate <=> Hydroquinone + Fumarate (R02164, EC 1.3.5.1). Catalysed by succinate dehydrogenase flavoprotein subunit: sdhA (RALTA_A2129); succinate dehydrogenase iron-sulfur subunit: sdhB (RALTA_A2128); succinate dehydrogenase cytochrome b subunit: sdhC (RALTA_A2131); succinate dehydrogenase membrane anchor subunit: sdhD (RALTA_A2130).
9. Fumarate <=> (S)-Malate. (S)-Malate <=> Fumarate + H2O (R01082, EC 4.2.1.2). Catalysed by fumarate hydratase, class I: fumA (RALTA_A2031); fumarate hydratase, class II: fumC (RALTA_B0095).
10. (S)-Malate <=> Oxaloacetate. (S)-Malate + NAD+ <=> Oxaloacetate + NADH + H+ (R00342, EC 1.1.1.37). Catalysed by malate dehydrogenase: mdh (RALTA_A2133).

Pyruvate oxidation, pyruvate => acetyl-CoA (module M00307, complete in this genome):
1. Pyruvate + Thiamin diphosphate => 2-(alpha-Hydroxyethyl)thiamine diphosphate. Pyruvate + Thiamin diphosphate <=> 2-(alpha-Hydroxyethyl)thiamine diphosphate + CO2 (R00014, EC 1.2.4.1). Catalysed by pyruvate dehydrogenase E1 component: pdhA (RALTA_A1293).
2. 2-(alpha-Hydroxyethyl)thiamine diphosphate + Enzyme N6-(lipoyl)lysine <=> [Dihydrolipoyllysine-residue acetyltransferase] S-acetyldihydrolipoyllysine + Thiamin diphosphate (R03270, EC 1.2.4.1). Catalysed by pyruvate dehydrogenase E1 component: pdhA.
3. [Dihydrolipoyllysine-residue acetyltransferase] S-acetyldihydrolipoyllysine <=> Acetyl-CoA + Enzyme N6-(dihydrolipoyl)lysine. Acetyl-CoA + Enzyme N6-(dihydrolipoyl)lysine <=> CoA + [Dihydrolipoyllysine-residue acetyltransferase] S-acetyldihydrolipoyllysine (R02569, EC 2.3.1.12). Catalysed by pyruvate dehydrogenase E2 component (dihydrolipoyllysine-residue acetyltransferase): pdhB (RALTA_A1294), acoC (RALTA_B0158).
* Alternative to steps 1-3: Pyruvate => Acetyl-CoA. Pyruvate + CoA + NAD+ <=> Acetyl-CoA + CO2 + NADH + H+ (R00209, EC 1.2.1.104). Catalysed by pyruvate dehydrogenase E1 component: pdhA; dihydrolipoyl dehydrogenase: pdhD2, lpdA2, pdhL; pyruvate dehydrogenase E2 component (dihydrolipoyllysine-residue acetyltransferase): pdhB, acoC.
4. Enzyme N6-(dihydrolipoyl)lysine <=> Enzyme N6-(lipoyl)lysine. Reaction R07618 (pdhD2, lpdA2, pdhL), as in step 6 of module M00009.

Further reactions:
* Oxaloacetate => Phosphoenolpyruvate. GTP + Oxaloacetate <=> GDP + Phosphoenolpyruvate + CO2 (R00431, EC 4.1.1.32). Catalysed by phosphoenolpyruvate carboxykinase (GTP): pckG (RALTA_A3167).
* Oxaloacetate => Phosphoenolpyruvate. ITP + Oxaloacetate <=> IDP + Phosphoenolpyruvate + CO2 (R00726, EC 4.1.1.32). Catalysed by phosphoenolpyruvate carboxykinase (GTP): pckG.
* Pyruvate => Oxaloacetate. ATP + Pyruvate + HCO3- <=> ADP + Orthophosphate + Oxaloacetate (R00344, EC 6.4.1.1). Catalysed by pyruvate carboxylase: RALTA_A1205.

Modules complete in this genome:
* Citrate cycle, first carbon oxidation, oxaloacetate => 2-oxoglutarate (M00010)
* Citrate cycle, second carbon oxidation, 2-oxoglutarate => oxaloacetate (M00011)
* Gluconeogenesis, oxaloacetate => fructose-6P (M00003)
* Citrate cycle (TCA cycle, Krebs cycle) (M00009)
* Pyruvate oxidation, pyruvate => acetyl-CoA (M00307)
* Methylcitrate cycle (M00982)
